Lipid IV(A) biosynthesis in Chryseobacterium arachidis

Class: Glycolipid biosynthesis. Proteins placed by automatic annotation (unreviewed entries).

Sub-pathway: lipid IV(A) from (3R)-3-hydroxytetradecanoyl-[acyl-carrier-protein] and UDP-N-acetyl-alpha-D-glucosamine
Step 2 of 6: UDP-3-O-acyl-N-acetylglucosamine deacetylase (EC 3.5.1.108); 3-hydroxyacyl-[acyl-carrier-protein] dehydratase (EC 4.2.1.59). Genes: fabZ (SAMN05443633_12125, A0A1M5M5F7)
  a UDP-3-O-[(3R)-3-hydroxyacyl]-N-acetyl-alpha-D-glucosamine + H2O = a UDP-3-O-[(3R)-3-hydroxyacyl]-alpha-D-glucosamine + acetate [RHEA:67816]
  a (3R)-hydroxyacyl-[ACP] = a (2E)-enoyl-[ACP] + H2O [RHEA:13097]
Step 6 of 6: tetraacyldisaccharide 4'-kinase (EC 2.7.1.130). Genes: lpxK (SAMN05443633_103345, A0A1M5A2I8)
  a lipid A disaccharide + ATP = a lipid IVA + ADP + H(+) [RHEA:67840]
